Pentose phosphate pathway in Pavo cristatus

Class: Carbohydrate degradation. Proteins placed by automatic annotation (unreviewed entries).

Sub-pathway: D-ribose 5-phosphate from D-ribulose 5-phosphate (non-oxidative stage)
Step 1 of 1: ribose-5-phosphate isomerase (EC 5.3.1.6). Genes: ENSPSTG00000012986.1 (A0A8C9LCZ6)
  aldehydo-D-ribose 5-phosphate = D-ribulose 5-phosphate [RHEA:14657]

Sub-pathway: D-glyceraldehyde 3-phosphate and beta-D-fructose 6-phosphate from D-ribose 5-phosphate and D-xylulose 5-phosphate (non-oxidative stage)
Step 2 of 3: transaldolase (EC 2.2.1.2). Genes: ENSPSTG00000001720.1 (A0A8C9EM94)
  D-sedoheptulose 7-phosphate + D-glyceraldehyde 3-phosphate = D-erythrose 4-phosphate + beta-D-fructose 6-phosphate [RHEA:17053]

Sub-pathway: D-ribulose 5-phosphate from D-glucose 6-phosphate (oxidative stage)
Step 2 of 3: 6-phosphogluconolactonase (EC 3.1.1.31); glucose-6-phosphate dehydrogenase (NADP(+)) (EC 1.1.1.49); glucose-6-phosphate dehydrogenase [NAD(P)(+)] (EC 1.1.1.363); glucose 1-dehydrogenase [NAD(P)(+)] (EC 1.1.1.47). Genes: ENSPSTG00000003999.1 (A0A8C9EWV8)
  6-phospho-D-glucono-1,5-lactone + H2O = 6-phospho-D-gluconate + H(+) [RHEA:12556]
  D-glucose 6-phosphate + NADP(+) = 6-phospho-D-glucono-1,5-lactone + NADPH + H(+) [RHEA:15841]
  D-glucose 6-phosphate + NAD(+) = 6-phospho-D-glucono-1,5-lactone + NADH + H(+) [RHEA:38215]
  D-glucose 6-sulfate + NADP(+) = 6-sulfo-D-glucono-1,5-lactone + NADPH + H(+) [RHEA:62080]
  D-galactose 6-phosphate + NADP(+) = 6-phospho-D-galactono-1,5-lactone + NADPH + H(+) [RHEA:62072]
  2-deoxy-D-glucose 6-phosphate + NAD(+) = 2-deoxy-6-phospho-D-glucono-1,5-lactone + NADH + H(+) [RHEA:62064]
  D-glucose + NAD(+) = D-glucono-1,5-lactone + NADH + H(+) [RHEA:14293]
  D-galactose 6-phosphate + NAD(+) = 6-phospho-D-galactono-1,5-lactone + NADH + H(+) [RHEA:62076]
  2-deoxy-D-glucose 6-phosphate + NADP(+) = 2-deoxy-6-phospho-D-glucono-1,5-lactone + NADPH + H(+) [RHEA:62068]
  D-glucosamine 6-phosphate + NADP(+) = 2-amino-2-deoxy-6-phospho-D-glucono-1,5-lactone + NADPH + 2 H(+) [RHEA:62088]
  D-glucose + NADP(+) = D-glucono-1,5-lactone + NADPH + H(+) [RHEA:14405]
Step 3 of 3: phosphogluconate dehydrogenase (NADP(+)-dependent, decarboxylating) (EC 1.1.1.44). Genes: ENSPSTG00000000670.1 (A0A8C9EIP7), ENSPSTG00000010148.1 (A0A8C9FDZ8)
  6-phospho-D-gluconate + NADP(+) = D-ribulose 5-phosphate + CO2 + NADPH [RHEA:10116]

Not placed at a step:
Other members. Genes: ENSPSTG00000012986.1 (A0A8C9FP67)
